A KEGG organism pathway
Organism: Streptomyces genisteinicus (Prokaryotes > Bacteria > Actinomycetota > Streptomyces)
Derived from the reference map by orthology, which does not show that the pathway is active here.

## Reactions
- 2-Oxo-3-hydroxy-4-phosphobutanoate <=> O-Phospho-4-hydroxy-L-threonine. O-Phospho-4-hydroxy-L-threonine + 2-Oxoglutarate <=> 2-Oxo-3-hydroxy-4-phosphobutanoate + L-Glutamate (R05085, EC 2.6.1.52). Catalysed by phosphoserine aminotransferase: serC (IAG43_13530).
- Pyridoxine phosphate => Pyridoxal phosphate. Pyridoxine phosphate + Oxygen <=> Hydrogen peroxide + Pyridoxal phosphate (R00278, EC 1.4.3.5). Catalysed by pyridoxamine 5'-phosphate oxidase: IAG43_13345, pdxH (IAG43_13445).
- D-Ribose 5-phosphate + D-Glyceraldehyde 3-phosphate + L-Glutamine => Pyridoxal phosphate. D-Ribose 5-phosphate + D-Glyceraldehyde 3-phosphate + L-Glutamine <=> Pyridoxal phosphate + L-Glutamate + 3 H2O + Orthophosphate (R10089, EC 4.3.3.6). Catalysed by pyridoxal 5'-phosphate synthase pdxS subunit: pdxS (IAG43_04935); pyridoxal 5'-phosphate synthase pdxT subunit: pdxT (IAG43_04930).
- O-Phospho-4-hydroxy-L-threonine => 4-Hydroxy-L-threonine. O-Phospho-4-hydroxy-L-threonine + H2O <=> 4-Hydroxy-L-threonine + Orthophosphate (R05086, EC 4.2.3.1). Catalysed by threonine synthase: IAG43_13990, IAG43_21835, IAG43_31700.
- Pyridoxine <=> Pyridoxal. Pyridoxine + NADP+ <=> Pyridoxal + NADPH + H+ (R01708, EC 1.1.1.65). Catalysed by pyridoxine 4-dehydrogenase: IAG43_31955, IAG43_32955.
- Pyridoxine <=> Pyridoxal. Pyridoxine + Oxygen <=> Pyridoxal + Hydrogen peroxide (R01711, EC 1.4.3.5). Catalysed by pyridoxamine 5'-phosphate oxidase: IAG43_13345, pdxH.
- Pyridoxamine phosphate => Pyridoxal phosphate. Pyridoxamine phosphate + H2O + Oxygen <=> Pyridoxal phosphate + Ammonia + Hydrogen peroxide (R00277, EC 1.4.3.5). Catalysed by pyridoxamine 5'-phosphate oxidase: IAG43_13345, pdxH.
- Pyridoxamine <=> Pyridoxal. Pyridoxamine + H2O + Oxygen <=> Pyridoxal + Ammonia + Hydrogen peroxide (R01710, EC 1.4.3.5). Catalysed by pyridoxamine 5'-phosphate oxidase: IAG43_13345, pdxH.

The pathway described above: Vitamin B6 metabolism - Streptomyces genisteinicus
KEGG pathway sgj00750
Class: Metabolism > Metabolism of cofactors and vitamins

## Modules complete in this genome
- Pyridoxal phosphate biosynthesis, R5P + glyceraldehyde-3P + glutamine => pyridoxal-P (M00916)
